A KEGG organism pathway
Organism: Drosophila sechellia (Eukaryotes > Animals > Insects > Diptera)
Projected from a reference pathway through KEGG orthologs, so not all of it need apply to this organism.

Interactions and regulation (reference wiring, genes placed by orthology):
Cbp80/6614347 [NCBP1] binds Cbp20 and Upf1.
Cpsf5 binds Cpsf6.
cbc binds Pcf11.
The complex of Fip1 + Cpsf73 + Cpsf100 + Cpsf160 + Clp binds the complex of Wdr33 + Wdr82/6613112 [WDR82] + Pp1-Y2 group (Pp1-Y2, Pp1-Y1, PpD6, PpN58A, PpD5, flw, Pp1-87B, Pp1alpha-96A, PpY-55A, Pp1-13C) + Ssu72.
sbr binds Nxt1.
Sym binds the complex of CstF50 + CstF64 + su(f)/6620589 [CSTF3].
Rbp6 group (Rbp6, Rbp4, Hrb27C, msi, Rb97D) binds pAbp.
eRF1 binds the complex of Upf1 + Upf2 + Upf3.
The complex of Upf1 + Upf2 + Upf3 binds eRF3.
eRF3 binds pAbp.
nonC binds mts group (mts, tws, wdb, Pp2A-29B, 6619025 [PPP2R3], 6620790 [PPP2R5]).
nonC activates Upf1 by phosphorylation and binding.
mts group binds 6611218 [SMG5] and Smg6.
6611218 [SMG5] binds Upf1.
Smg6 binds Upf1.
HBS1 binds pelo.

Genes:
Cbp80 (6612480): nuclear cap-binding protein subunit 1 [K12882]
6614347: nuclear cap-binding protein subunit 1 [K12882]
Cbp20 (6616657): nuclear cap-binding protein subunit 2 [K12883]
Upf3 (6615798): regulator of nonsense transcripts 3B [K14328]
tsu (6608298): RNA-binding protein 8A [K12876]
mago (6615307): protein mago nashi [K12877]
btz (6618706): protein CASC3 [K14323]
6607281: eukaryotic initiation factor 4A-III [K13025; EC 5.6.2.7]
Bin1 (6606153): histone deacetylase complex subunit SAP18 [K14324]
Pnn (6607055): pinin isoform X1 [K13114]
Acn (6614635): apoptotic chromatin condensation inducer in the nucleus [K12875]
RnpS1 (6607096): RNA-binding protein with serine-rich domain 1-A [K14325]
Ref1 (6614192): THO complex subunit 4 isoform X1 [K12881]
Ref2 (6617755): THO complex subunit 4 [K12881]
Dbp80 (116800892): DEAD-box helicase Dbp80 isoform X1 [K18655; EC 5.6.2.7]
Gle1 (6608208): nucleoporin Gle1 [K18723]
sbr (6617590): nuclear RNA export factor 1 [K14284]
Nxt1 (6615774): NTF2-related export protein [K14285]
Hel25E (6613492): ATP-dependent RNA helicase WM6 [K12812; EC 5.6.2.7]
Pym (116800317): partner of Y14 and mago [K14294]
Srrm1 (6605530): serine/arginine repetitive matrix protein 1 [K13171]
mRNA-cap (6618519): mRNA-capping enzyme [K13917; EC 2.7.7.50, 3.6.1.74]
Rnmt (6611323): mRNA cap guanine-N7 methyltransferase [K00565; EC 2.1.1.56]
caz (6617908): RNA-binding protein cabeza isoform X1 [K13098]
cocoon (6605769): TAR DNA-binding protein 43 [K23600]
TBPH (6615786): TAR DNA-binding protein 43 [K23600]
Pabp2 (6608123): polyadenylate-binding protein 2 isoform X1 [K14396]
Cpsf5 (6605023): cleavage and polyadenylation specificity factor subunit 5 isoform X2 [K14397]
Cpsf6 (6604856): cleavage and polyadenylation specificity factor subunit CG7185 isoform X1 [K14398]
hrg (6609982): LOW QUALITY PROTEIN: poly(A) polymerase beta [K14376; EC 2.7.7.19]
cbc (6609009): protein CLP1 homolog [K14399; EC 2.7.1.78]
Pcf11 (6609220): uncharacterized protein LOC6609220 isoform X2 [K14400]
Cpsf160 (6609153): cleavage and polyadenylation specificity factor subunit 1 [K14401]
Cpsf100 (6612639): probable cleavage and polyadenylation specificity factor subunit 2 [K14402]
Cpsf73 (6613738): cleavage and polyadenylation specificity factor 73 [K14403; EC 3.1.27.-]
Clp (116800360): cleavage and polyadenylation specificity factor subunit 4 [K14404]
Fip1 (6613835): pre-mRNA 3'-end-processing factor FIP1 [K14405]
Wdr33 (6614007): pre-mRNA 3' end processing protein WDR33 [K15542]
Wdr82 (6611670): WD repeat-containing protein 82 [K14962]
6613112: WD repeat-containing protein 82 [K14962]
Pp1-Y2 (116803406): serine/threonine-protein phosphatase alpha-2 isoform [K06269; EC 3.1.3.16]
Pp1-Y1 (116803465): serine/threonine-protein phosphatase PP1 [K06269; EC 3.1.3.16]
Pp1-87B (6606667): serine/threonine-protein phosphatase alpha-2 isoform [K06269; EC 3.1.3.16]
Pp1alpha-96A (6607757): serine/threonine-protein phosphatase alpha-1 isoform [K06269; EC 3.1.3.16]
PpY-55A (6609714): serine/threonine-protein phosphatase PP-Y [K06269; EC 3.1.3.16]
PpD6 (6613204): serine/threonine-protein phosphatase PP1 [K06269; EC 3.1.3.16]
PpN58A (6615454): serine/threonine-protein phosphatase alpha-3 isoform [K06269; EC 3.1.3.16]
PpD5 (6615468): serine/threonine-protein phosphatase alpha-2 isoform [K06269; EC 3.1.3.16]
flw (6617550): serine/threonine-protein phosphatase beta isoform isoform X1 [K06269; EC 3.1.3.16]
Pp1-13C (6620369): serine/threonine-protein phosphatase alpha-3 isoform [K06269; EC 3.1.3.16]
Ssu72 (6615035): RNA polymerase II subunit [K15544; EC 3.1.3.16]
CstF50 (6619515): cleavage stimulation factor subunit 1 [K14406]
CstF64 (6613739): cleavage stimulation factor subunit 2 [K14407]
su(f) (116800180): protein suppressor of forked isoform X1 [K14408]
6620589: protein suppressor of forked [K14408]
Sym (6614019): symplekin [K06100]
Rbp6 (6606055): RNA-binding protein Musashi homolog Rbp6 isoform X3 [K14411]
Rbp4 (6606504): ribonucleoprotein RB97D isoform X1 [K14411]
Hrb27C (6611465): heterogeneous nuclear ribonucleoprotein 27C [K14411]
msi (6616936): poly(U)-binding-splicing factor half pint isoform X1 [K14411]
Rb97D (6617094): ribonucleoprotein RB97D isoform X1 [K14411]
pAbp (6609737): polyadenylate-binding protein [K13126]
eRF1 (6616281): eukaryotic peptide chain release factor subunit 1 isoform X1 [K03265]
eRF3 (6617741): eukaryotic peptide chain release factor GTP-binding subunit ERF3A isoform X1 [K03267]
Upf1 (6620294): regulator of nonsense transcripts 1 homolog isoform X2 [K14326; EC 5.6.2.5, 5.6.2.3]
Upf2 (6620157): regulator of nonsense transcripts 2 [K14327]
nonC (6612198): serine/threonine-protein kinase Smg1 isoform X1 [K08873; EC 2.7.11.1]
6611218: protein SMG5 [K11125]
Smg6 (6619632): telomerase-binding protein EST1A [K11124; EC 3.1.-.-]
mts (6611581): serine/threonine-protein phosphatase PP2A isoform X1 [K04382; EC 3.1.3.16]
Pp2A-29B (6611668): serine/threonine-protein phosphatase PP2A 65 kDa regulatory subunit isoform X2 [K03456]
tws (6606984): protein phosphatase PP2A 55 kDa regulatory subunit isoform X1 [K04354]
6619025: uncharacterized protein LOC6619025 [K11583]
wdb (6618683): serine/threonine-protein phosphatase 2A 56 kDa regulatory subunit epsilon isoform [K11584]
6620790: serine/threonine-protein phosphatase 2A 56 kDa regulatory subunit epsilon isoform isoform X2 [K11584]
HBS1 (6610416): HBS1-like protein [K14416]
pelo (6611841): protein pelota [K06965]

This pathway is mRNA surveillance pathway - Drosophila sechellia.
KEGG pathway dse03015
Class: Genetic Information Processing > Translation

The mRNA surveillance pathway is a quality control mechanism that detects and degrades abnormal mRNAs. These pathways include nonsense-mediated mRNA decay (NMD), nonstop mRNA decay (NSD), and no-go decay (NGD). NMD is a mechanism that eliminates mRNAs containing premature translation-termination codons (PTCs). In vertebrates, PTCs trigger efficient NMD when located upstream of an exon junction complex (EJC). Upf3, together with Upf1 and Upf2, may signal the presence of the PTC to the 5'end of the transcript, resulting in decapping and rapid exonucleolytic digestion of the mRNA. In the NSD pathway, which targets mRNAs lacking termination codons, the ribosome is believed to translate through the 3' untranslated region and stall at the end of the poly(A) tail. NSD involves an eRF3-like protein, Ski7p, which is hypothesized to bind the empty A site of the ribosome and recruit the exosome to degrade the mRNA from the 3' end. NGD targets mRNAs with stalls in translation elongation for endonucleolytic cleavage in a process involving the Dom34 and Hbs1 proteins.

Related pathways:
Nucleocytoplasmic transport; RNA degradation; Spliceosome
